One subsystem of Path2Models BMID000000141477, a genome-scale metabolic model of Tuber melanosporum (strain Mel28): 1 reaction and 1 gene.
The model assigns no subsystems; reactions are grouped by the KEGG pathway of their KEGG reaction, so a group may be only a fragment of its pathway. Arrows are two-way because the pipeline did not curate directions.

1. dTDPglucose 4,6-hydro-lyase, EC 4.2.1.46
   H2O + dTDP-4-dehydro-6-deoxy-alpha-D-glucose <=> dTDP-alpha-D-glucose  (intracellular)
   Genes: GSTUM_00002048001
   KEGG R06513

Subsystem: Polyketide sugar unit biosynthesis